D-glucarate degradation in Vreelandella populi

Class: Carbohydrate acid metabolism. Proteins placed by automatic annotation (unreviewed entries).

Sub-pathway: 2,5-dioxopentanoate from D-glucarate
Step 2 of 2: 5-dehydro-4-deoxyglucarate dehydratase (EC 4.2.1.41). Genes: kdgD (ELY37_10410, A0A3S1E7R2), kdgD (ELY37_10465, A0A433LCZ0)
  5-dehydro-4-deoxy-D-glucarate + H(+) = 2,5-dioxopentanoate + CO2 + H2O [RHEA:24608]
